Organism: Hydrocarboniphaga effusa AP103. Proteins placed by automatic annotation (unreviewed entries).

Sub-pathway: N-formimidoyl-L-glutamate from L-histidine
Step 1 of 3: histidine ammonia-lyase (EC 4.3.1.3). Genes: hutH (WQQ_36440, I7Z9H5), hutH (WQQ_10630, I8I442)
  L-histidine = trans-urocanate + NH4(+) [RHEA:21232]
Step 2 of 3: urocanate hydratase (EC 4.2.1.49). Genes: hutU (WQQ_10650, I8TAJ1)
  4-imidazolone-5-propanoate = trans-urocanate + H2O [RHEA:13101]
Step 3 of 3: imidazolonepropionase (EC 3.5.2.7). Genes: hutI (WQQ_10620, I8TAW8)
  4-imidazolone-5-propanoate + H2O = N-formimidoyl-L-glutamate [RHEA:23660]

Pathway: L-histidine degradation into L-glutamate (amino-acid degradation) in Hydrocarboniphaga effusa AP103.
